Organism: Janthinobacterium agaricidamnosum NBRC 102515 = DSM 9628. Proteins placed by automatic annotation (unreviewed entries).

Member: cysteine desulfurase (EC 2.8.1.7). Genes: iscS (GJA_3377, W0V7Z4)
  (sulfur carrier)-H + L-cysteine = (sulfur carrier)-SH + L-alanine [RHEA:43892]

Pathway: iron-sulfur cluster biosynthesis (cofactor biosynthesis) in Janthinobacterium agaricidamnosum NBRC 102515 = DSM 9628.
